# Cobalamin transport and metabolism - Alteromonas sp. Mac2
KEGG pathway alz04980
Organism: Alteromonas sp. Mac2 (Prokaryotes > Bacteria > other Gammaproteobacteria > Alteromonas)
Genes are placed on KEGG's reference pathway by orthology. The organism may not use every step.
Class: Organismal Systems > Digestive system

## Interactions and regulation (reference wiring, genes placed by orthology)
AV940_07250 [MMAB] activates Cob(II)alamin by binding.

## Genes
AV940_07250: cobalamin adenosyltransferase [K00798; EC 2.5.1.17]
AV940_09625: methionine synthase [K00548; EC 2.1.1.13]
